A KEGG organism pathway
Organism: Candidatus Nanosynbacter featherlites (Prokaryotes > Bacteria > Bacteria incertae sedis > Nanosynbacter)
Projected from a reference pathway through KEGG orthologs, so not all of it need apply to this organism.
Only part of this genome's gene assignments is listed here.

Reaction sequence 1 (genes listed for only part of it):
1) D-Glucose 1-phosphate => dTDP-glucose. dTTP + D-Glucose 1-phosphate <=> Diphosphate + dTDP-glucose (R02328, EC 2.7.7.24). Catalysed by glucose-1-phosphate thymidylyltransferase: rfbA (FBF37_03955).
2) dTDP-glucose => dTDP-4-oxo-6-deoxy-D-glucose. dTDP-glucose <=> dTDP-4-oxo-6-deoxy-D-glucose + H2O (R06513, EC 4.2.1.46). Catalysed by dTDP-glucose 4,6-dehydratase: rfbB (FBF37_03935).
3) dTDP-4-oxo-6-deoxy-D-glucose => dTDP-4-dehydro-beta-L-rhamnose. Reaction R06514.
4) dTDP-4-dehydro-beta-L-rhamnose => dTDP-L-rhamnose. Reaction R02777.

The pathway described above: Polyketide sugar unit biosynthesis - Candidatus Nanosynbacter featherlites
KEGG pathway nft00523
Class: Metabolism > Metabolism of terpenoids and polyketides
